S-adenosyl-L-methionine cycle II

Organism: Manihot esculenta
Source: CassavaCyc enzyme list, placed on PMN pathways by enzyme name (computationally predicted pathway/genome database)

Identifier: PWY-5041
Synonyms: activated methyl cycle; SAM cycle
Pathway class: S-adenosyl-L-methionine Biosynthesis
Evidence in the reference record: computational

Summary (from the reference record of this pathway):
About 20% of methionine is used as a building block of proteins, and the rest of the methionine pool is converted to S-adenosyl-L-methionine (SAM) which is a methyl donor used for many cellular transmethylation reactions. Utilization of the methyl group of SAM is coupled by recycling of the homocysteinyl moiety and regeneration of methionine via the S-adenosyl-L-methionine cycle II (SAM cycle), also known as the activated methyl cycle. Within the SAM cycle, upon donating the methyl group, SAM is converted to S-adenosyl-L-homocysteine (SAH). SAH is then hydrolyzed to homocysteine by SAH hydrolase. The SAH hydrolase reaction is reversible and the equilibrium favors the synthesis of SAH not the hydrolysis of SAH. Thus removal of the hydrolysis products, homocysteine and adenosine, is critical to continual the SAM cycle, which is achieved by metabolizing homocysteine to methione via methione synthase. SAM is then regenerated from methionine to finish the cycle. The pathway is believed to occur universally in many organisms and is located in the cytosol[PMID 15024005]. The SAM cycle was shown to operate in young tea leaves where caffeine biosynthesis also occurs. The methyl group donated by SAM and the adenosine released from SAH were both incorporated to caffeine [PMID 11418110]. The methyl group is used in the three N-methylation steps of caffeine biosynthesis, whereas adenosine is one of the sources of the purine ring of caffeine.

Reaction steps:
1. ATP + L-methionine + H2O => S-adenosyl-L-methionine + phosphate + diphosphate (EC 2.5.1.6; S-ADENMETSYN-RXN)
   enzyme: methionine adenosyltransferase, encoded by Manes.05G010500, Manes.08G108200, Manes.04G014500, Manes.09G065200, Manes.01G233200, Manes.08G011500
   follows step 4
2. S-adenosyl-L-methionine + a demethylated methyl acceptor => S-adenosyl-L-homocysteine + a methylated methyl acceptor + H+ (EC 2.1.1; RXN-7605)
   no enzyme is linked to this step in the database
3. S-adenosyl-L-homocysteine + H2O => L-homocysteine + adenosine (EC 3.3.1.1; ADENOSYLHOMOCYSTEINASE-RXN)
   enzyme: adenosylhomocysteinase, encoded by Manes.03G143900, Manes.15G057000
4. 5-methyltetrahydropteroyl tri-L-glutamate + L-homocysteine => tetrahydropteroyl tri-L-glutamate + L-methionine (EC 2.1.1.14; HOMOCYSMET-RXN)
   enzyme: cobalamin-independent homocysteine transmethylase, encoded by Manes.08G154700, Manes.04G040700, Manes.09G138200

Genes (11): Manes.05G010500, Manes.08G108200, Manes.04G014500, Manes.09G065200, Manes.01G233200, Manes.08G011500, Manes.03G143900, Manes.15G057000, Manes.08G154700, Manes.04G040700, Manes.09G138200
